# Cell division > cell cycle organisation > sister chromatid separation > spindle assembly checkpoint machinery > checkpoint protein (RAD17)

Organism: Zea mays
Source: MapMan bin assignment (MapMan store resource 537)

Genes assigned to this bin (1):
- LOC103639335 (P-loop containing nucleoside triphosphate hydrolase superfamily protein)

Identifier: 13.2.5.5.8
Parent bin: Cell division > cell cycle organisation > sister chromatid separation > spindle assembly checkpoint machinery
